One subsystem of AGORA2 Lactobacillus salivarius ERR2221215, a genome-scale metabolic model of Lactobacillus salivarius ERR2221215, version 2.01: 112 reactions and 16 genes.
Reactions are grouped by the subsystem they have in other AGORA2 strains.

reaction | equation | compartment | EC | gene rule | PMID
14-methyl-hexa-decanoyl-ACP[acyl-carrier-protein] transferase | 14-methyl-hexa-decanoyl-ACP + CoA <-> acyl carrier protein + fa12coa,Anteiso-C17:0 CoA Anteisoheptadecanoyl-CoA | cytoplasm | 2.3.1.180 | ERR2221215.contigs.RAST.CDS.1043 | -
2-methylbutanoyl-CoA[acyl-carrier-protein] transferase | 2-methylbutanoyl-CoA(4-) + acyl carrier protein <-> 2-methylbutanoyl-ACP,2-methylbutyryl-ACP + CoA | cytoplasm | 2.3.1.180 | ERR2221215.contigs.RAST.CDS.1043 | -
12-methyl-tetra-decanoyl-ACP[acyl-carrier-protein] transferase | 12-methyl-tetra-decanoyl-ACP + CoA <-> acyl carrier protein + fa4coa,Anteiso-C15:0 CoA Anteisopentadecanoyl-CoA | cytoplasm | 2.3.1.180 | ERR2221215.contigs.RAST.CDS.1043 | -
2-methylpropionyl-CoA[acyl-carrier-protein] transferase | acyl carrier protein + isobutyryl-CoA(4-) <-> 2-methylpropionyl-ACP,isobutyryl-ACP + CoA | cytoplasm | 2.3.1.180 | ERR2221215.contigs.RAST.CDS.1043 | -
14-methyl-pentadecanoyl-ACP[acyl-carrier-protein] transferase | 14-methyl-pentadecanoyl-ACP + CoA <-> acyl carrier protein + fa6coa,Iso-C16:0 CoA Isohexadecanoyl-CoA | cytoplasm | 2.3.1.180 | ERR2221215.contigs.RAST.CDS.1043 | -
15-methyl-hexa-decanoyl-ACP[acyl-carrier-protein] transferase | 15-methyl-hexa-decanoyl-ACP + CoA <-> acyl carrier protein + fa11coa, Iso-C17:0 CoA Isoheptadecanoyl-CoA | cytoplasm | 2.3.1.180 | ERR2221215.contigs.RAST.CDS.1043 | -
13-methyl-tetra-decanoyl-ACP[acyl-carrier-protein] transferase | 13-methyl-tetra-decanoyl-ACP + CoA <-> acyl carrier protein + fa3coa,Iso-C15:0 CoA Isopentadecanoyl-CoA | cytoplasm | 2.3.1.180 | ERR2221215.contigs.RAST.CDS.1043 | -
12-methyl-tridecanoyl-ACP[acyl-carrier-protein] transferase | 12-methyl-tridecanoyl-ACP + CoA <-> acyl carrier protein + fa1coa,Iso-C14:0 CoA Isotetradecanoyl-CoA | cytoplasm | 2.3.1.180 | ERR2221215.contigs.RAST.CDS.1043 | -
3-methylbutanoyl-CoA[acyl-carrier-protein] transferase | acyl carrier protein + Isovaleryl-CoA <-> 3-methylbutanoyl-ACP,isovaleryl-ACP + CoA | cytoplasm | 2.3.1.180 | ERR2221215.contigs.RAST.CDS.1043 | -
hexadecanoyl-ACP[acyl-carrier-protein] transferase | CoA + Palmitoyl-ACP (n-C16:0ACP) <-> acyl carrier protein + Palmitoyl-CoA (n-C16:0CoA) | cytoplasm | 2.3.1.180 | ERR2221215.contigs.RAST.CDS.1043 | -
stearyl-ACP[acyl-carrier-protein] transferase | CoA + Octadecanoyl-ACP (n-C18:0ACP) <-> acyl carrier protein + Stearoyl-CoA (n-C18:0CoA) | cytoplasm | 2.3.1.180 | ERR2221215.contigs.RAST.CDS.1043 | -
tetradecanoyl-ACP[acyl-carrier-protein] transferase | CoA + Myristoyl-ACP (n-C14:0ACP) <-> acyl carrier protein + Tetradecanoyl-CoA (n-C14:0CoA) | cytoplasm | 2.3.1.180 | ERR2221215.contigs.RAST.CDS.1043 | -
myristoyl-1-acylglycerol-3-phosphate O-acyltransferase | 1-tetradecanoyl-sn-glycerol 3-phosphate + Tetradecanoyl-CoA (n-C14:0CoA) -> CoA + 1,2-ditetradecanoyl-sn-glycerol 3-phosphate | cytoplasm | 2.3.1.51 | ERR2221215.contigs.RAST.CDS.988 | -
CDP-diacylglycerol synthetase (n-C14:0) | CTP + H+ + 1,2-ditetradecanoyl-sn-glycerol 3-phosphate -> CDP-1,2-ditetradecanoylglycerol + Diphosphate | cytoplasm | 2.7.7.41 | ERR2221215.contigs.RAST.CDS.935 | -
Phosphatidylglycerol synthase (n-C14:0) | CDP-1,2-ditetradecanoylglycerol + Glycerol 3-phosphate -> CMP + H+ + Phosphatidylglycerophosphate (ditetradecanoyl, n-C14:0) | cytoplasm | 2.7.8.5 | ERR2221215.contigs.RAST.CDS.1777 | -
stearoyl-1-acylglycerol-3-phosphate O-acyltransferase | 1-octadecanoyl-sn-glycerol 3-phosphate + Stearoyl-CoA (n-C18:0CoA) -> CoA + 1,2-dioctadecanoyl-sn-glycerol 3-phosphate | cytoplasm | 2.3.1.51 | ERR2221215.contigs.RAST.CDS.988 | -
CDP-diacylglycerol synthetase (n-C18:0) | CTP + H+ + 1,2-dioctadecanoyl-sn-glycerol 3-phosphate -> CDP-1,2-dioctadecanoylglycerol + Diphosphate | cytoplasm | 2.7.7.41 | ERR2221215.contigs.RAST.CDS.935 | -
Phosphatidylglycerol synthase (n-C18:0) | CDP-1,2-dioctadecanoylglycerol + Glycerol 3-phosphate -> CMP + H+ + Phosphatidylglycerophosphate (dioctadecanoyl, n-C18:0) | cytoplasm | 2.7.8.5 | ERR2221215.contigs.RAST.CDS.1777 | -
phosphatidylglycerol phosphate phosphatase (n-C18:0) | H2O + Phosphatidylglycerophosphate (dioctadecanoyl, n-C18:0) -> Phosphatidylglycerol (dioctadecanoyl, n-C18:0) + phosphate | cytoplasm | 3.1.3.27 | - | -
stearoyl-cardiolipin synthase | 2 Phosphatidylglycerol (dioctadecanoyl, n-C18:0) <-> cardiolipin (tetraoctadecanoyl, n-C18:0) + Glycerol | cytoplasm | 2.7.8.- | ERR2221215.contigs.RAST.CDS.1476 | -
myristoyl-cardiolipin synthase | 2 Phosphatidylglycerol (ditetradecanoyl, n-C14:0) <-> cardiolipin (tetratetradecanoyl, n-C14:0) + Glycerol | cytoplasm | 2.7.8.- | ERR2221215.contigs.RAST.CDS.1476 | -
palmitoyl-cardiolipin synthase | 2 Phosphatidylglycerol (dihexadecanoyl, n-C16:0) <-> cardiolipin (tetrahexadecanoyl, n-C16:0) + Glycerol | cytoplasm | 2.7.8.- | ERR2221215.contigs.RAST.CDS.1476 | -
anteisopentadecanoyl-cardiolipin synthase | 2 Phosphatidylglycerol (12-methyl-tetradecanoyl, anteiso-C15) <-> cardiolipin (12-methyl-tetradecanoyl, anteiso-C15) + Glycerol | cytoplasm | 2.7.8.- | ERR2221215.contigs.RAST.CDS.1476 | -
anteisoheptadecanoyl-cardiolipin synthase | 2 Phosphatidylglycerol (14-methyl-hexadecanoyl, anteiso-C17) <-> cardiolipin (14-methyl-hexadecanoyl, anteiso-C17) + Glycerol | cytoplasm | 2.7.8.- | ERR2221215.contigs.RAST.CDS.1476 | -
isotetradecanoyl-cardiolipin synthase | 2 Phosphatidylglycerol (12-methyltridecanoyl, iso-C14) <-> cardiolipin (12-methyl-tridecanoyl, iso-C14) + Glycerol | cytoplasm | 2.7.8.- | ERR2221215.contigs.RAST.CDS.1476 | -
isopentadecanoyl-cardiolipin synthase | 2 Phosphatidylglycerol (13-methyltetradecanoyl, iso-C15) <-> cardiolipin (13-methyl-tetradecanoyl, iso-C15) + Glycerol | cytoplasm | 2.7.8.- | ERR2221215.contigs.RAST.CDS.1476 | -
isohexadecanoyl-cardiolipin synthase | 2 Phosphatidylglycerol (14-methylpentadecanoyl, iso-C16) <-> cardiolipin (14-methyl-pentadecanoyl, iso-C16) + Glycerol | cytoplasm | 2.7.8.- | ERR2221215.contigs.RAST.CDS.1476 | -
isoheptadecanoyl-cardiolipin synthase | 2 Phosphatidylglycerol (15-methyl-hexadecanoyl, iso-C17) <-> cardiolipin (15-methyl-hexadecanoyl, iso-C17) + Glycerol | cytoplasm | 2.7.8.- | ERR2221215.contigs.RAST.CDS.1476 | -
Glycerol dehydrogenase | Glycerol + NAD+ -> glycerone + H+ + NADH | cytoplasm | 1.1.1.6 | ERR2221215.contigs.RAST.CDS.607 | -
Glycerol Kinase | ATP + Glycerol -> ADP + Glycerol 3-phosphate + H+ | cytoplasm | 2.7.1.30 | ERR2221215.contigs.RAST.CDS.787 | -
glycerol-3-phosphate acyltransferase (C12:0) | Dodecanoyl-ACP (n-C12:0ACP) + Glycerol 3-phosphate -> 1-acyl-sn-glycerol 3-phosphate(2-) + acyl carrier protein | cytoplasm | 2.3.1.15 | ERR2221215.contigs.RAST.CDS.1426 and ERR2221215.contigs.RAST.CDS.1607 | -
1-tetradecanoyl-sn-glycerol 3-phosphate O-acyltransferase (n-C12:0) | 1-acyl-sn-glycerol 3-phosphate(2-) + Dodecanoyl-ACP (n-C12:0ACP) -> acyl carrier protein + 1,2-didodecanoyl-sn-glycerol 3-phosphate | cytoplasm | 2.3.1.51 | ERR2221215.contigs.RAST.CDS.988 | -
CDP-diacylglycerol synthetase (n-C12:0) | CTP + H+ + 1,2-didodecanoyl-sn-glycerol 3-phosphate -> CDP-1,2-didodecanoylglycerol + Diphosphate | cytoplasm | 2.7.7.41 | ERR2221215.contigs.RAST.CDS.935 | -
Phosphatidylglycerol synthase (n-C12:0) | CDP-1,2-didodecanoylglycerol + Glycerol 3-phosphate -> CMP + H+ + Phosphatidylglycerophosphate (didodecanoyl, n-C12:0) | cytoplasm | 2.7.8.5 | ERR2221215.contigs.RAST.CDS.1777 | -
glycerol-3-phosphate acyltransferase (C14:0) | Glycerol 3-phosphate + Myristoyl-ACP (n-C14:0ACP) -> 1-tetradecanoyl-sn-glycerol 3-phosphate + acyl carrier protein | cytoplasm | 2.3.1.15 | ERR2221215.contigs.RAST.CDS.1607 and ERR2221215.contigs.RAST.CDS.1426 | -
1-tetradecanoyl-sn-glycerol 3-phosphate O-acyltransferase (n-C14:0) | 1-tetradecanoyl-sn-glycerol 3-phosphate + Myristoyl-ACP (n-C14:0ACP) -> acyl carrier protein + 1,2-ditetradecanoyl-sn-glycerol 3-phosphate | cytoplasm | 2.3.1.51 | ERR2221215.contigs.RAST.CDS.988 | -
glycerol-3-phosphate acyltransferase (C14:1) | Glycerol 3-phosphate + cis-tetradec-7-enoyl-[acyl-carrier protein] (n-C14:1) -> 1-tetradec-7-enoyl-sn-glycerol 3-phosphate + acyl carrier protein | cytoplasm | 2.3.1.15 | ERR2221215.contigs.RAST.CDS.1607 and ERR2221215.contigs.RAST.CDS.1426 | -
1-tetradec-7-enoyl-sn-glycerol 3-phosphate O-acyltransferase (n-C14:1) | 1-tetradec-7-enoyl-sn-glycerol 3-phosphate + cis-tetradec-7-enoyl-[acyl-carrier protein] (n-C14:1) -> acyl carrier protein + 1,2-ditetradec-7-enoyl-sn-glycerol 3-phosphate | cytoplasm | 2.3.1.51 | ERR2221215.contigs.RAST.CDS.988 | -
CDP-diacylglycerol synthetase (n-C14:1) | CTP + H+ + 1,2-ditetradec-7-enoyl-sn-glycerol 3-phosphate -> CDP-1,2-ditetradec-7-enoylglycerol + Diphosphate | cytoplasm | 2.7.7.41 | ERR2221215.contigs.RAST.CDS.935 | -
Phosphatidylglycerol synthase (n-C14:1) | CDP-1,2-ditetradec-7-enoylglycerol + Glycerol 3-phosphate -> CMP + H+ + Phosphatidylglycerophosphate (ditetradec-7-enoyl, n-C14:1) | cytoplasm | 2.7.8.5 | ERR2221215.contigs.RAST.CDS.1777 | -
glycerol-3-phosphate acyltransferase (C16:0) | Glycerol 3-phosphate + Palmitoyl-ACP (n-C16:0ACP) -> 1-hexadecanoyl-sn-glycerol 3-phosphate + acyl carrier protein | cytoplasm | 2.3.1.15 | ERR2221215.contigs.RAST.CDS.1607 and ERR2221215.contigs.RAST.CDS.1426 | -
palmitoyl-1-acylglycerol-3-phosphate O-acyltransferase | 1-hexadecanoyl-sn-glycerol 3-phosphate + Palmitoyl-CoA (n-C16:0CoA) -> CoA + 1,2-dihexadecanoyl-sn-glycerol 3-phosphate | cytoplasm | 2.3.1.51 | ERR2221215.contigs.RAST.CDS.988 | -
CDP-diacylglycerol synthetase (n-C16:0) | CTP + H+ + 1,2-dihexadecanoyl-sn-glycerol 3-phosphate -> CDP-1,2-dihexadecanoylglycerol + Diphosphate | cytoplasm | 2.7.7.41 | ERR2221215.contigs.RAST.CDS.935 | -
Phosphatidylglycerol synthase (n-C16:0) | CDP-1,2-dihexadecanoylglycerol + Glycerol 3-phosphate -> CMP + H+ + Phosphatidylglycerophosphate (dihexadecanoyl, n-C16:0) | cytoplasm | 2.7.8.5 | ERR2221215.contigs.RAST.CDS.1777 | -
1-hexadecanoyl-sn-glycerol 3-phosphate O-acyltransferase (n-C16:0) | 1-hexadecanoyl-sn-glycerol 3-phosphate + Palmitoyl-ACP (n-C16:0ACP) -> acyl carrier protein + 1,2-dihexadecanoyl-sn-glycerol 3-phosphate | cytoplasm | 2.3.1.51 | ERR2221215.contigs.RAST.CDS.988 | -
glycerol-3-phosphate acyltransferase (C16:1) | Glycerol 3-phosphate + cis-hexadec-9-enoyl-[acyl-carrier protein] (n-C16:1) -> 1-hexadec-9-enoyl-sn-glycerol 3-phosphate + acyl carrier protein | cytoplasm | 2.3.1.15 | ERR2221215.contigs.RAST.CDS.1607 and ERR2221215.contigs.RAST.CDS.1426 | -
1-hexadec-7-enoyl-sn-glycerol 3-phosphate O-acyltransferase (n-C16:1) | 1-hexadec-9-enoyl-sn-glycerol 3-phosphate + cis-hexadec-9-enoyl-[acyl-carrier protein] (n-C16:1) -> acyl carrier protein + 1,2-dihexadec-9-enoyl-sn-glycerol 3-phosphate | cytoplasm | 2.3.1.51 | ERR2221215.contigs.RAST.CDS.988 | -
CDP-diacylglycerol synthetase (n-C16:1) | CTP + H+ + 1,2-dihexadec-9-enoyl-sn-glycerol 3-phosphate -> CDP-1,2-dihexadec-9-enoylglycerol + Diphosphate | cytoplasm | 2.7.7.41 | ERR2221215.contigs.RAST.CDS.935 | -
Phosphatidylglycerol synthase (n-C16:1) | CDP-1,2-dihexadec-9-enoylglycerol + Glycerol 3-phosphate -> CMP + H+ + Phosphatidylglycerophosphate (dihexadec-9-enoyl, n-C16:1) | cytoplasm | 2.7.8.5 | ERR2221215.contigs.RAST.CDS.1777 | -
glycerol-3-phosphate acyltransferase (C18:0) | Glycerol 3-phosphate + Octadecanoyl-ACP (n-C18:0ACP) -> 1-octadecanoyl-sn-glycerol 3-phosphate + acyl carrier protein | cytoplasm | 2.3.1.15 | ERR2221215.contigs.RAST.CDS.1426 and ERR2221215.contigs.RAST.CDS.1607 | -
1-octadecanoyl-sn-glycerol 3-phosphate O-acyltransferase (n-C18:0) | 1-octadecanoyl-sn-glycerol 3-phosphate + Octadecanoyl-ACP (n-C18:0ACP) -> acyl carrier protein + 1,2-dioctadecanoyl-sn-glycerol 3-phosphate | cytoplasm | 2.3.1.51 | ERR2221215.contigs.RAST.CDS.988 | -
glycerol-3-phosphate acyltransferase (C18:1) | Glycerol 3-phosphate + cis-octadec-11-enoyl-[acyl-carrier protein] (n-C18:1) -> 1-octadec-11-enoyl-sn-glycerol 3-phosphate + acyl carrier protein | cytoplasm | 2.3.1.15 | ERR2221215.contigs.RAST.CDS.1426 and ERR2221215.contigs.RAST.CDS.1607 | -
1-octadec-7-enoyl-sn-glycerol 3-phosphate O-acyltransferase (n-C18:1) | 1-octadec-11-enoyl-sn-glycerol 3-phosphate + cis-octadec-11-enoyl-[acyl-carrier protein] (n-C18:1) -> acyl carrier protein + 1,2-dioctadec-11-enoyl-sn-glycerol 3-phosphate | cytoplasm | 2.3.1.51 | ERR2221215.contigs.RAST.CDS.988 | -
CDP-diacylglycerol synthetase (n-C18:1) | CTP + H+ + 1,2-dioctadec-11-enoyl-sn-glycerol 3-phosphate -> CDP-1,2-dioctadec-11-enoylglycerol + Diphosphate | cytoplasm | 2.7.7.41 | ERR2221215.contigs.RAST.CDS.935 | -
Phosphatidylglycerol synthase (n-C18:1) | CDP-1,2-dioctadec-11-enoylglycerol + Glycerol 3-phosphate -> CMP + H+ + Phosphatidylglycerophosphate (dioctadec-11-enoyl, n-C18:1) | cytoplasm | 2.7.8.5 | ERR2221215.contigs.RAST.CDS.1777 | -
anteisopentadecanoyl-glycerol-3-phosphate O-acyltransferase | fa4coa,Anteiso-C15:0 CoA Anteisopentadecanoyl-CoA + Glycerol 3-phosphate + H+ -> 1-anteisopentadecanoyl-sn-glycerol 3-phosphate (12-methyl-tetradecanoyl, anteiso-C15) + CoA | cytoplasm | 2.3.1.15 | ERR2221215.contigs.RAST.CDS.1607 and ERR2221215.contigs.RAST.CDS.1426 | -
anteisopentadecanoyl-1-acylglycerol-3-phosphate O-acyltransferase | 1-anteisopentadecanoyl-sn-glycerol 3-phosphate (12-methyl-tetradecanoyl, anteiso-C15) + fa4coa,Anteiso-C15:0 CoA Anteisopentadecanoyl-CoA -> CoA + H+ + 1,2-dianteisopentadecanoyl-sn-glycerol 3-phosphate (12-methyl-tetradecanoyl, anteiso-C15) | cytoplasm | 2.3.1.51 | ERR2221215.contigs.RAST.CDS.988 | -
anteisopentadecanoyl-phosphatidate cytidylyltransferase | CTP + H+ + 1,2-dianteisopentadecanoyl-sn-glycerol 3-phosphate (12-methyl-tetradecanoyl, anteiso-C15) -> CDP-1,2-dianteisopentadecanoylglycerol (12-methyl-tetradecanoyl, anteiso-C15) + Diphosphate | cytoplasm | 2.7.7.41 | ERR2221215.contigs.RAST.CDS.935 | -
anteisopentadecanoyl-CDPdiacylglycerolsn-glycerol-3-phosphate 3-phosphatidyltransferase | CDP-1,2-dianteisopentadecanoylglycerol (12-methyl-tetradecanoyl, anteiso-C15) + Glycerol 3-phosphate -> CMP + H+ + Phosphatidylglycerophosphate (12-methyl-tetradecanoyl, anteiso-C15) | cytoplasm | 2.7.8.5 | ERR2221215.contigs.RAST.CDS.1777 | -
anteisoheptadecanoyl-glycerol-3-phosphate O-acyltransferase | fa12coa,Anteiso-C17:0 CoA Anteisoheptadecanoyl-CoA + Glycerol 3-phosphate -> 1-anteisoheptadecanoyl-sn-glycerol 3-phosphate (14-methyl-hexadecanoyl, anteiso-C17) + CoA | cytoplasm | 2.3.1.15 | ERR2221215.contigs.RAST.CDS.1426 and ERR2221215.contigs.RAST.CDS.1607 | -
anteisoheptadecanoyl-1-acylglycerol-3-phosphate O-acyltransferase | 1-anteisoheptadecanoyl-sn-glycerol 3-phosphate (14-methyl-hexadecanoyl, anteiso-C17) + fa12coa,Anteiso-C17:0 CoA Anteisoheptadecanoyl-CoA -> CoA + 1,2-dianteisoheptadecanoyl-sn-glycerol 3-phosphate (14-methyl-hexadecanoyl, anteiso-C17) | cytoplasm | 2.3.1.51 | ERR2221215.contigs.RAST.CDS.988 | -
anteisoheptadecanoyl-phosphatidate cytidylyltransferase | CTP + H+ + 1,2-dianteisoheptadecanoyl-sn-glycerol 3-phosphate (14-methyl-hexadecanoyl, anteiso-C17) -> CDP-1,2-dianteisoheptadecanoylglycerol (14-methyl-hexadecanoyl, anteiso-C17) + Diphosphate | cytoplasm | 2.7.7.41 | ERR2221215.contigs.RAST.CDS.935 | -
anteisoheptadecanoyl-CDPdiacylglycerolsn-glycerol-3-phosphate 3-phosphatidyltransferase | CDP-1,2-dianteisoheptadecanoylglycerol (14-methyl-hexadecanoyl, anteiso-C17) + Glycerol 3-phosphate -> CMP + H+ + Phosphatidylglycerophosphate (14-methyl-hexadecanoyl, anteiso-C17) | cytoplasm | 2.7.8.5 | ERR2221215.contigs.RAST.CDS.1777 | -
anteisoheptadecanoyl-Phosphatidylglycerophosphate phosphohydrolase | H2O + Phosphatidylglycerophosphate (14-methyl-hexadecanoyl, anteiso-C17) -> Phosphatidylglycerol (14-methyl-hexadecanoyl, anteiso-C17) + phosphate | cytoplasm | 3.1.3.27 | - | -
anteisoheptadecanoyl-CDPdiacylglycerol-serine O-phosphatidyltransferase | CDP-1,2-dianteisoheptadecanoylglycerol (14-methyl-hexadecanoyl, anteiso-C17) + L-serine -> CMP + H+ + Phosphatidylserine (14-methyl-hexadecanoyl, anteiso-C17) | cytoplasm | 2.7.8.8 | - | -
anteisoheptadecanoyl-phosphatidylserine decarboxylase | H+ + Phosphatidylserine (14-methyl-hexadecanoyl, anteiso-C17) -> CO2 + Phosphatidylethanolamine (14-methyl-hexadecanoyl, anteiso-C17) | cytoplasm | 4.1.1.65 | - | -
isotetradecanoyl-glycerol-3-phosphate O-acyltransferase | Glycerol 3-phosphate + H+ + fa1coa,Iso-C14:0 CoA Isotetradecanoyl-CoA -> 1-isotetradecanoyl-sn-glycerol 3-phosphate (12-methyl-tridecanoyl, iso-C14) + CoA | cytoplasm | 2.3.1.15 | ERR2221215.contigs.RAST.CDS.1607 and ERR2221215.contigs.RAST.CDS.1426 | -
isotetradecanoyl-1-acylglycerol-3-phosphate O-acyltransferase | 1-isotetradecanoyl-sn-glycerol 3-phosphate (12-methyl-tridecanoyl, iso-C14) + fa1coa,Iso-C14:0 CoA Isotetradecanoyl-CoA -> CoA + H+ + 1,2-diisotetradecanoyl-sn-glycerol 3-phosphate (12-methyl-tridecanoyl, iso-C14) | cytoplasm | 2.3.1.51 | ERR2221215.contigs.RAST.CDS.988 | -
isotetradecanoyl-phosphatidate cytidylyltransferase | CTP + H+ + 1,2-diisotetradecanoyl-sn-glycerol 3-phosphate (12-methyl-tridecanoyl, iso-C14) -> CDP-1,2-diisotetradecanoylglycerol (12-methyl-tridecanoyl, iso-C14) + Diphosphate | cytoplasm | 2.7.7.41 | ERR2221215.contigs.RAST.CDS.935 | -
isotetradecanoyl-CDPdiacylglycerolsn-glycerol-3-phosphate 3-phosphatidyltransferase | CDP-1,2-diisotetradecanoylglycerol (12-methyl-tridecanoyl, iso-C14) + Glycerol 3-phosphate -> CMP + H+ + Phosphatidylglycerophosphate (12-methyltridecanoyl, iso-C14) | cytoplasm | 2.7.8.5 | ERR2221215.contigs.RAST.CDS.1777 | -
isopentadecanoyl-glycerol-3-phosphate O-acyltransferase | Glycerol 3-phosphate + H+ + fa3coa,Iso-C15:0 CoA Isopentadecanoyl-CoA -> 1-isopentadecanoyl-sn-glycerol 3-phosphate (13-methyl-tetradecanoyl, iso-C15) + CoA | cytoplasm | 2.3.1.15 | ERR2221215.contigs.RAST.CDS.1426 and ERR2221215.contigs.RAST.CDS.1607 | -
isopentadecanoyl-1-acylglycerol-3-phosphate O-acyltransferase | 1-isopentadecanoyl-sn-glycerol 3-phosphate (13-methyl-tetradecanoyl, iso-C15) + fa3coa,Iso-C15:0 CoA Isopentadecanoyl-CoA -> CoA + H+ + 1,2-diisopentadecanoyl-sn-glycerol 3-phosphate (13-methyl-tetradecanoyl, iso-C15) | cytoplasm | 2.3.1.51 | ERR2221215.contigs.RAST.CDS.988 | -
isopentadecanoyl-phosphatidate cytidylyltransferase | CTP + H+ + 1,2-diisopentadecanoyl-sn-glycerol 3-phosphate (13-methyl-tetradecanoyl, iso-C15) -> CDP-1,2-diisopentadecanoylglycerol (13-methyl-tetradecanoyl, iso-C15) + Diphosphate | cytoplasm | 2.7.7.41 | ERR2221215.contigs.RAST.CDS.935 | -
isopentadecanoyl-CDPdiacylglycerolsn-glycerol-3-phosphate 3-phosphatidyltransferase | CDP-1,2-diisopentadecanoylglycerol (13-methyl-tetradecanoyl, iso-C15) + Glycerol 3-phosphate -> CMP + H+ + Phosphatidylglycerophosphate (13-methyltetradecanoyl, iso-C15) | cytoplasm | 2.7.8.5 | ERR2221215.contigs.RAST.CDS.1777 | -
isohexadecanoyl-glycerol-3-phosphate O-acyltransferase | Glycerol 3-phosphate + H+ + fa6coa,Iso-C16:0 CoA Isohexadecanoyl-CoA -> 1-isohexadecanoyl-sn-glycerol 3-phosphate (14-methyl-pentadecanoyl, iso-C16) + CoA | cytoplasm | 2.3.1.15 | ERR2221215.contigs.RAST.CDS.1607 and ERR2221215.contigs.RAST.CDS.1426 | -
isohexadecanoyl-1-acylglycerol-3-phosphate O-acyltransferase | 1-isohexadecanoyl-sn-glycerol 3-phosphate (14-methyl-pentadecanoyl, iso-C16) + fa6coa,Iso-C16:0 CoA Isohexadecanoyl-CoA -> CoA + H+ + 1,2-diisohexadecanoyl-sn-glycerol 3-phosphate (14-methyl-pentadecanoyl, iso-C16) | cytoplasm | 2.3.1.51 | ERR2221215.contigs.RAST.CDS.988 | -
isohexadecanoyl-phosphatidate cytidylyltransferase | CTP + H+ + 1,2-diisohexadecanoyl-sn-glycerol 3-phosphate (14-methyl-pentadecanoyl, iso-C16) -> CDP-1,2-diisohexadecanoylglycerol (14-methyl-pentadecanoyl, iso-C16) + Diphosphate | cytoplasm | 2.7.7.41 | ERR2221215.contigs.RAST.CDS.935 | -
isohexadecanoyl-CDPdiacylglycerolsn-glycerol-3-phosphate 3-phosphatidyltransferase | CDP-1,2-diisohexadecanoylglycerol (14-methyl-pentadecanoyl, iso-C16) + Glycerol 3-phosphate -> CMP + H+ + Phosphatidylglycerophosphate (14-methylpentadecanoyl, iso-C16) | cytoplasm | 2.7.8.5 | ERR2221215.contigs.RAST.CDS.1777 | -
isoheptadecanoyl-glycerol-3-phosphate O-acyltransferase | Glycerol 3-phosphate + fa11coa, Iso-C17:0 CoA Isoheptadecanoyl-CoA -> 1-isoheptadecanoyl-sn-glycerol 3-phosphate (15-methyl-hexadecanoyl, iso-C17) + CoA | cytoplasm | 2.3.1.15 | ERR2221215.contigs.RAST.CDS.1607 and ERR2221215.contigs.RAST.CDS.1426 | -
isoheptadecanoyl-1-acylglycerol-3-phosphate O-acyltransferase | 1-isoheptadecanoyl-sn-glycerol 3-phosphate (15-methyl-hexadecanoyl, iso-C17) + fa11coa, Iso-C17:0 CoA Isoheptadecanoyl-CoA -> CoA + 1,2-diisoheptadecanoyl-sn-glycerol 3-phosphate (15-methyl-hexadecanoyl, iso-C17) | cytoplasm | 2.3.1.51 | ERR2221215.contigs.RAST.CDS.988 | -
isoheptadecanoyl-phosphatidate cytidylyltransferase | CTP + H+ + 1,2-diisoheptadecanoyl-sn-glycerol 3-phosphate (15-methyl-hexadecanoyl, iso-C17) -> CDP-1,2-diisoheptadecanoylglycerol (15-methyl-hexadecanoyl, iso-C17) + Diphosphate | cytoplasm | 2.7.7.41 | ERR2221215.contigs.RAST.CDS.935 | -
isoheptadecanoyl-CDPdiacylglycerolsn-glycerol-3-phosphate 3-phosphatidyltransferase | CDP-1,2-diisoheptadecanoylglycerol (15-methyl-hexadecanoyl, iso-C17) + Glycerol 3-phosphate -> CMP + H+ + Phosphatidylglycerophosphate (15-methyl-hexadecanoyl, iso-C17) | cytoplasm | 2.7.8.5 | ERR2221215.contigs.RAST.CDS.1777 | -
isoheptadecanoyl-Phosphatidylglycerophosphate phosphohydrolase | H2O + Phosphatidylglycerophosphate (15-methyl-hexadecanoyl, iso-C17) -> Phosphatidylglycerol (15-methyl-hexadecanoyl, iso-C17) + phosphate | cytoplasm | 3.1.3.27 | - | -
isoheptadecanoyl-CDPdiacylglycerol-serine O-phosphatidyltransferase | CDP-1,2-diisoheptadecanoylglycerol (15-methyl-hexadecanoyl, iso-C17) + L-serine -> CMP + H+ + Phosphatidylserine (15-methyl-hexadecanoyl, iso-C17) | cytoplasm | 2.7.8.8 | - | -
isoheptadecanoyl-phosphatidylserine decarboxylase | H+ + Phosphatidylserine (15-methyl-hexadecanoyl, iso-C17) -> CO2 + Phosphatidylethanolamine (15-methyl-hexadecanoyl, iso-C17) | cytoplasm | 4.1.1.65 | - | -
glycerol-3-phosphate cytidylyltransferase | CTP + Glycerol 3-phosphate + H+ -> CDPglycerol + Diphosphate | cytoplasm | 2.7.7.39 | - | -
Glycerol-3-Phosphate Dehydrogenase (NAD) | Glycerol 3-phosphate + NAD+ <-> Dihydroxyacetone phosphate + H+ + NADH | cytoplasm | 1.1.1.94 | ERR2221215.contigs.RAST.CDS.345 | -
Alkaline Phosphatase | Dihydroxyacetone phosphate + H2O -> glycerone + phosphate | cytoplasm | 3.1.3.1 | ERR2221215.contigs.RAST.CDS.186 | -
glycerol-3-phosphate dehydrogenase (NADP) | Glycerol 3-phosphate + NADP+ -> Dihydroxyacetone phosphate + H+ + NADPH | cytoplasm | 1.1.1.94 | ERR2221215.contigs.RAST.CDS.345 | -
glycerol-3-phosphate dehydrogenase (ubiquinone-8) | Glycerol 3-phosphate + Ubiquinone-8 -> Dihydroxyacetone phosphate + Ubiquinol-8 | cytoplasm | 1.1.99.5 | ERR2221215.contigs.RAST.CDS.786 | -
glycerol-3-phosphate dehydrogenase (menaquinone-8) | Glycerol 3-phosphate + Menaquinone 8 -> Dihydroxyacetone phosphate + Menaquinol 8 | cytoplasm | 1.1.99.5 | ERR2221215.contigs.RAST.CDS.786 | -
glycerol-3-phosphate dehydrogenase (demethylmenaquinone-8) | 2-Demethylmenaquinone 8 + Glycerol 3-phosphate -> 2-Demethylmenaquinol 8 + Dihydroxyacetone phosphate | cytoplasm | 1.1.99.5 | ERR2221215.contigs.RAST.CDS.786 | -
glycerol 3 phosphate dehydrogenase FAD | FAD + Glycerol 3-phosphate -> Dihydroxyacetone phosphate + FADH2 | cytoplasm | 1.1.5.3 | ERR2221215.contigs.RAST.CDS.786 | -
Phosphatidylserine syntase (n-C18:0) | CDP-1,2-dioctadecanoylglycerol + L-serine -> CMP + H+ + phosphatidylserine (dioctadecanoyl, n-C18:0) | cytoplasm | 2.7.8.8 | - | -
Phosphatidylserine decarboxylase (n-C18:0) | H+ + phosphatidylserine (dioctadecanoyl, n-C18:0) -> CO2 + phosphatidylethanolamine (dioctadecanoyl, n-C18:0) | cytoplasm | 4.1.1.65 | - | -
apolipoprotein N acyl transferase | Acetyl-CoA + H2O + 2,3,4,5-Tetrahydrodipicolinate <-> N Acetyl L 2 amino 6 oxopimelate + CoA | cytoplasm | 2.3.1.- | ERR2221215.contigs.RAST.CDS.1029 | -
diacylglycerol kinase (n-C12:0) | 1,2-Diacyl-sn-glycerol (didodecanoyl, n-C12:0) + ATP -> ADP + H+ + 1,2-didodecanoyl-sn-glycerol 3-phosphate | cytoplasm | 2.7.1.107 | ERR2221215.contigs.RAST.CDS.1633 | -
diacylglycerol kinase (n-C14:0) | 1,2-Diacyl-sn-glycerol (ditetradecanoyl, n-C14:0) + ATP -> ADP + H+ + 1,2-ditetradecanoyl-sn-glycerol 3-phosphate | cytoplasm | 2.7.1.107 | ERR2221215.contigs.RAST.CDS.1633 | -
diacylglycerol kinase (n-C14:1) | 1,2-Diacyl-sn-glycerol (ditetradec-7-enoyl, n-C14:1) + ATP -> ADP + H+ + 1,2-ditetradec-7-enoyl-sn-glycerol 3-phosphate | cytoplasm | 2.7.1.107 | ERR2221215.contigs.RAST.CDS.1633 | -
diacylglycerol kinase (n-C16:0) | 1,2-Diacyl-sn-glycerol (dihexadecanoyl, n-C16:0) + ATP -> ADP + H+ + 1,2-dihexadecanoyl-sn-glycerol 3-phosphate | cytoplasm | 2.7.1.107 | ERR2221215.contigs.RAST.CDS.1633 | -
diacylglycerol kinase (n-C16:1) | 1,2-Diacyl-sn-glycerol (dihexadec-9-enoyl, n-C16:1) + ATP -> ADP + H+ + 1,2-dihexadec-9-enoyl-sn-glycerol 3-phosphate | cytoplasm | 2.7.1.107 | ERR2221215.contigs.RAST.CDS.1633 | -
diacylglycerol kinase (n-C18:0) | 1,2-Diacyl-sn-glycerol (dioctadecanoyl, n-C18:0) + ATP -> ADP + H+ + 1,2-dioctadecanoyl-sn-glycerol 3-phosphate | cytoplasm | 2.7.1.107 | ERR2221215.contigs.RAST.CDS.1633 | -
diacylglycerol kinase (n-C18:1) | 1,2-Diacyl-sn-glycerol (dioctadec-11-enoyl, n-C18:1) + ATP -> ADP + H+ + 1,2-dioctadec-11-enoyl-sn-glycerol 3-phosphate | cytoplasm | 2.7.1.107 | ERR2221215.contigs.RAST.CDS.1633 | -
Glycerophosphodiester Phosphodiesterase (Glycerophosphocholine) | sn-Glycero-3-phosphocholine + H2O -> Choline + Glycerol 3-phosphate + H+ | cytoplasm | 3.1.4.2, 3.1.4.46 | ERR2221215.contigs.RAST.CDS.1392 or ERR2221215.contigs.RAST.CDS.191 | -
Glycerophosphodiester phosphodiesterase (Glycerophosphoethanolamine) | sn-Glycero-3-phosphoethanolamine + H2O -> Ethanolamine + Glycerol 3-phosphate + H+ | cytoplasm | 3.1.4.46 | ERR2221215.contigs.RAST.CDS.1392 or ERR2221215.contigs.RAST.CDS.191 | -
Glycerophosphodiester phosphodiesterase (Glycerophosphoglycerol) | Glycerophosphoglycerol + H2O -> Glycerol 3-phosphate + Glycerol + H+ | cytoplasm | 3.1.4.46 | ERR2221215.contigs.RAST.CDS.191 or ERR2221215.contigs.RAST.CDS.1392 | -
anteisoheptadecanoyl-Diacylglycerol kinase | 1,2-Dianteisoheptadecanoyl-sn-glycerol + ATP -> ADP + H+ + 1,2-dianteisoheptadecanoyl-sn-glycerol 3-phosphate (14-methyl-hexadecanoyl, anteiso-C17) | cytoplasm | 2.7.1.107 | ERR2221215.contigs.RAST.CDS.1633 | -
anteisopentadecanoyl-Diacylglycerol kinase | 1,2-Dianteisopentadecanoyl-sn-glycerol + ATP -> ADP + H+ + 1,2-dianteisopentadecanoyl-sn-glycerol 3-phosphate (12-methyl-tetradecanoyl, anteiso-C15) | cytoplasm | 2.7.1.107 | ERR2221215.contigs.RAST.CDS.1633 | -
isoheptadecanoyl-Diacylglycerol kinase | 1,2-Diisoheptadecanoyl-sn-glycerol + ATP -> ADP + H+ + 1,2-diisoheptadecanoyl-sn-glycerol 3-phosphate (15-methyl-hexadecanoyl, iso-C17) | cytoplasm | 2.7.1.107 | ERR2221215.contigs.RAST.CDS.1633 | -
isohexadecanoyl-Diacylglycerol kinase | 1,2-Diisohexadecanoyl-sn-glycerol + ATP -> ADP + H+ + 1,2-diisohexadecanoyl-sn-glycerol 3-phosphate (14-methyl-pentadecanoyl, iso-C16) | cytoplasm | 2.7.1.107 | ERR2221215.contigs.RAST.CDS.1633 | -
isopentadecanoyl-Diacylglycerol kinase | 1,2-Diisopentadecanoyl-sn-glycerol + ATP -> ADP + H+ + 1,2-diisopentadecanoyl-sn-glycerol 3-phosphate (13-methyl-tetradecanoyl, iso-C15) | cytoplasm | 2.7.1.107 | ERR2221215.contigs.RAST.CDS.1633 | -
isotetradecanoyl-Diacylglycerol kinase | 1,2-Diisotetradecanoyl-sn-glycerol + ATP -> ADP + H+ + 1,2-diisotetradecanoyl-sn-glycerol 3-phosphate (12-methyl-tridecanoyl, iso-C14) | cytoplasm | 2.7.1.107 | ERR2221215.contigs.RAST.CDS.1633 | -

Subsystem: Glycerophospholipid metabolism